2740517.4 (emmamglass/ProbioticsAndWomensHealth): genome-scale metabolic model of Pseudomonas urethralis
File 2740517.4.sbml in the GitHub repository emmamglass/ProbioticsAndWomensHealth.

The model has 1566 reactions, 1623 metabolites and 1790 genes. Metabolites by compartment: cytosol 1582, extracellular 41.
The model file names no subsystems; reactions are grouped by the subsystem or pathway that their identifiers have in BiGG, VMH, KEGG or MetaCyc, so a group may be only a fragment of its pathway.

Subsystems (reactions, genes):
- Reactions with no subsystem: 111, 256
- Purine metabolism: 93, 171
- Pyrimidine metabolism: 75, 65
- Arginine and proline metabolism: 52, 92
- Porphyrin and chlorophyll metabolism: 50, 62
- Exchange and demand reactions: 42, 0
- Fatty acid biosynthesis: 38, 46
- Transport: 35, 0
- Glycine, serine and threonine metabolism: 33, 68
- Cysteine and methionine metabolism: 30, 41
- Glycolysis / Gluconeogenesis: 29, 74
- Pentose phosphate pathway: 28, 49
- Phenylalanine metabolism: 26, 53
- Ubiquinone and other terpenoid-quinone biosynthesis: 25, 41
- Valine, leucine and isoleucine degradation: 24, 52
- Benzoate degradation: 24, 48
- Metabolism of xenobiotics by cytochrome P450: 24, 24
- Nicotinate and nicotinamide metabolism: 22, 49
- Phenylalanine, tyrosine and tryptophan biosynthesis: 22, 47
- Alanine, aspartate and glutamate metabolism: 22, 46
- Tryptophan metabolism: 21, 34
- Fatty acid elongation: 20, 17
- Lipopolysaccharide biosynthesis: 19, 24
- Pyruvate metabolism: 18, 34
- Glycerophospholipid metabolism: 18, 27
- Valine, leucine and isoleucine biosynthesis: 18, 17
- Amino sugar and nucleotide sugar metabolism: 18, 25
- Folate biosynthesis: 17, 21
- Glyoxylate and dicarboxylate metabolism: 17, 54
- Histidine metabolism: 16, 32
- Pantothenate and CoA biosynthesis: 16, 20
- Tyrosine metabolism: 16, 19
- Vitamin B6 metabolism: 15, 12
- One carbon pool by folate: 15, 21
- Fructose and mannose metabolism: 14, 24
- Chlorocyclohexane and chlorobenzene degradation: 14, 12
- Methane metabolism: 13, 20
- Glutathione metabolism: 13, 17
- Citrate cycle (TCA cycle): 13, 25
- Fluorobenzoate degradation: 13, 13
- Xylene degradation: 13, 11
- Steroid hormone biosynthesis: 13, 5
- Fatty Acid Degradation: 12, 53
- Terpenoid backbone biosynthesis: 12, 12
- Starch and sucrose metabolism: 12, 18
- Lysine biosynthesis: 11, 22
- Ascorbate and aldarate metabolism: 10, 20
- Sulfur metabolism: 10, 27
- Riboflavin metabolism: 10, 15
- Drug metabolism - other enzymes: 10, 11
- Propanoate metabolism: 10, 14
- beta-Alanine metabolism: 9, 34
- Glycerolipid metabolism: 9, 25
- Chloroalkane and chloroalkene degradation: 9, 25
- Limonene and pinene degradation: 9, 23
- Selenocompound metabolism: 9, 30
- Nitrogen metabolism: 9, 20
- Aminobenzoate degradation: 9, 15
- Galactose metabolism: 9, 16
- Naphthalene degradation: 9, 11
- Thiamine metabolism: 9, 12
- Caffeine metabolism: 8, 1
- Streptomycin biosynthesis: 7, 15
- Biotin metabolism: 7, 11
- Glucosinolate biosynthesis: 7, 2
- Drug metabolism - cytochrome P450: 7, 24
- Pentose and glucuronate interconversions: 6, 20
- Penicillin and cephalosporin biosynthesis: 6, 7
- Peptidoglycan biosynthesis: 6, 11
- C5-Branched dibasic acid metabolism: 6, 13
- Lysine degradation: 6, 6
- Geraniol degradation: 5, 10
- Toluene degradation: 5, 8
- Cyanoamino acid metabolism: 5, 7
- Ethylbenzene degradation: 5, 2
- Butanoate metabolism: 5, 5
- Steroid degradation: 4, 8
- Phenylpropanoid biosynthesis: 4, 6
- Caprolactam degradation: 4, 18
- Inositol phosphate metabolism: 4, 4
- D-Glutamine and D-glutamate metabolism: 4, 8
- Taurine and hypotaurine metabolism: 4, 8
- Nitrotoluene degradation: 4, 7
- Phosphonate and phosphinate metabolism: 4, 5
- Biosynthesis of type II polyketide products: 4, 3
- Biosynthesis of 12-, 14- and 16-membered macrolides: 4, 1
- Polycyclic aromatic hydrocarbon degradation: 4, 1
- Steroid biosynthesis: 4, 1
- Biosynthesis of unsaturated fatty acids: 3, 22
- Styrene degradation: 3, 7
- fatty acid beta-oxidation II (peroxisome): 3, 21
- Biosynthesis of siderophore group nonribosomal peptides: 3, 3
- Retinol metabolism: 3, 8
- Lipoic acid metabolism: 3, 3
- alpha-Linolenic acid metabolism: 3, 1
- Sphingolipid metabolism: 3, 6
- Synthesis and degradation of ketone bodies: 3, 6
- Monoterpenoid biosynthesis: 3, 1
- Primary bile acid biosynthesis: 3, 1
- Clavulanic acid biosynthesis: 3, 1
- molybdenum cofactor biosynthesis: 2, 10
- D-Alanine metabolism: 2, 4
- Carbon fixation pathways in prokaryotes: 2, 5
- Aminoacyl-tRNA biosynthesis: 2, 3
- Arachidonic acid metabolism: 2, 3
- Carbon fixation in photosynthetic organisms: 2, 5
- Butirosin and neomycin biosynthesis: 2, 4
- Atrazine degradation: 2, 1
- polymyxin resistance: 1, 1
- Biosynthesis of type II polyketide backbone: 1, 1
- enterobacterial common antigen biosynthesis: 1, 2
- pyruvate fermentation to acetate and lactate I: 1, 10
- unsaturated, even numbered fatty acid beta-oxidation: 1, 7
- Carotenoid biosynthesis: 1, 1
- base-degraded thiamine salvage: 1, 2
- citrate lyase activation: 1, 2
- sulfide oxidation III (persulfide dioxygenase): 1, 1
- superpathway of seleno-compound metabolism: 1, 2
- benzoyl-CoA degradation I (aerobic): 1, 1
- glycerol degradation V: 1, 1
- ribose phosphorylation: 1, 1
- Biosynthesis of ansamycins: 1, 4
- itaconate biosynthesis II: 1, 2
- acetyl-CoA fermentation to butanoate II: 1, 1
- N-Glycan biosynthesis: 1, 1
- cyanate degradation: 1, 6
- beta-alanine biosynthesis II: 1, 5
- Biosynthesis of vancomycin group antibiotics: 1, 1
- superpathway of cytosolic glycolysis (plants), pyruvate dehydrogenase and TCA cycle: 1, 5
- Novobiocin biosynthesis: 1, 1
- gallate degradation II: 1, 2
- dTDP-3-acetamido-alpha-D-fucose biosynthesis: 1, 1
- nylon-6 oligomer degradation: 1, 1
- Kdo transfer to lipid IVA III (Chlamydia): 1, 2
- superpathway of (Kdo)2-lipid A biosynthesis: 1, 1
- lactose degradation II: 1, 1
- Polyketide sugar unit biosynthesis: 1, 1
- Ether lipid metabolism: 1, 2
- L-lysine biosynthesis I: 1, 0
- iron reduction and absorption: 1, 0
- nitrite-dependent anaerobic methane oxidation: 1, 0

Biomass reaction Biomass Reaction: 0.4 Protein biosynthesis + 0.15 RNA transcription + 0.05 DNA replication + 0.05 Lipid + 0.2 Cofactor Pool + 20 H2O + 20 ATP => Biomass + 20 ADP + 20 Phosphate